# Aminoacyl-tRNA biosynthesis - Herbaspirillum rubrisubalbicans
KEGG pathway hrb00970
Organism: Herbaspirillum rubrisubalbicans (Prokaryotes > Bacteria > Betaproteobacteria > Herbaspirillum)
The steps and any description are KEGG's general ones. This genome's genes are matched to them by orthology.
Class: Genetic Information Processing > Translation

[Reactions]
* L-Tyrosine => L-Tyrosyl-tRNA(Tyr). ATP + L-Tyrosine + tRNA(Tyr) <=> AMP + Diphosphate + L-Tyrosyl-tRNA(Tyr) (R02918, EC 6.1.1.1). Catalysed by tyrosyl-tRNA synthetase: tyrS (Hrubri_0387).
* L-Alanine => L-Alanyl-tRNA. ATP + L-Alanine + tRNA(Ala) <=> AMP + Diphosphate + L-Alanyl-tRNA (R03038, EC 6.1.1.7). Catalysed by alanyl-tRNA synthetase: alaS (Hrubri_3594).
* L-Arginine => L-Arginyl-tRNA(Arg). ATP + L-Arginine + tRNA(Arg) <=> AMP + Diphosphate + L-Arginyl-tRNA(Arg) (R03646, EC 6.1.1.19). Catalysed by arginyl-tRNA synthetase: argS (Hrubri_4283).
* L-Asparaginyl-tRNA(Asn) => L-Aspartyl-tRNA(Asn). L-Asparaginyl-tRNA(Asn) + L-Glutamate + Orthophosphate + ADP <=> L-Aspartyl-tRNA(Asn) + L-Glutamine + ATP + H2O (R04212, EC 6.3.5.6). Catalysed by aspartyl-tRNA(Asn)/glutamyl-tRNA(Gln) amidotransferase subunit A: Hrubri_1707, gatA (Hrubri_4610); aspartyl-tRNA(Asn)/glutamyl-tRNA(Gln) amidotransferase subunit B: gatB (Hrubri_4609); aspartyl-tRNA(Asn)/glutamyl-tRNA(Gln) amidotransferase subunit C: gatC (Hrubri_4611).
* L-Cysteine => L-Cysteinyl-tRNA(Cys). ATP + L-Cysteine + tRNA(Cys) <=> AMP + Diphosphate + L-Cysteinyl-tRNA(Cys) (R03650, EC 6.1.1.16). Catalysed by cysteinyl-tRNA synthetase: cysS (Hrubri_1751).
* L-Glutamine => Glutaminyl-tRNA. ATP + L-Glutamine + tRNA(Gln) <=> AMP + Diphosphate + Glutaminyl-tRNA (R03652, EC 6.1.1.18). Catalysed by glutaminyl-tRNA synthetase: glnS (Hrubri_3599).
* Glutaminyl-tRNA => L-Glutamyl-tRNA(Gln). Glutaminyl-tRNA + L-Glutamate + Orthophosphate + ADP <=> L-Glutamyl-tRNA(Gln) + L-Glutamine + ATP + H2O (R03905, EC 6.3.5.7). Catalysed by aspartyl-tRNA(Asn)/glutamyl-tRNA(Gln) amidotransferase subunit A: Hrubri_1707, gatA; aspartyl-tRNA(Asn)/glutamyl-tRNA(Gln) amidotransferase subunit B: gatB; aspartyl-tRNA(Asn)/glutamyl-tRNA(Gln) amidotransferase subunit C: gatC.
* Glycine => Glycyl-tRNA(Gly). ATP + Glycine + tRNA(Gly) <=> AMP + Diphosphate + Glycyl-tRNA(Gly) (R03654, EC 6.1.1.14). Catalysed by glycyl-tRNA synthetase alpha chain: glyQ (Hrubri_0686); glycyl-tRNA synthetase beta chain: glyS (Hrubri_0685).
* L-Histidine => L-Histidyl-tRNA(His). ATP + L-Histidine + tRNA(His) <=> AMP + Diphosphate + L-Histidyl-tRNA(His) (R03655, EC 6.1.1.21). Catalysed by histidyl-tRNA synthetase: hisS (Hrubri_2974).
* L-Isoleucine => L-Isoleucyl-tRNA(Ile). ATP + L-Isoleucine + tRNA(Ile) <=> AMP + Diphosphate + L-Isoleucyl-tRNA(Ile) (R03656, EC 6.1.1.5). Catalysed by isoleucyl-tRNA synthetase: ileS (Hrubri_1224).
* L-Leucine => L-Leucyl-tRNA. ATP + L-Leucine + tRNA(Leu) <=> AMP + Diphosphate + L-Leucyl-tRNA (R03657, EC 6.1.1.4). Catalysed by leucyl-tRNA synthetase: leuS (Hrubri_0564).
* L-Lysine => L-Lysyl-tRNA. ATP + L-Lysine + tRNA(Lys) <=> AMP + Diphosphate + L-Lysyl-tRNA (R03658, EC 6.1.1.6). Catalysed by lysyl-tRNA synthetase, class II: lysS (Hrubri_2837).
* L-Methionine => L-Methionyl-tRNA. ATP + L-Methionine + tRNA(Met) <=> AMP + Diphosphate + L-Methionyl-tRNA (R03659, EC 6.1.1.10). Catalysed by methionyl-tRNA synthetase: metG (Hrubri_3099).
* L-Methionyl-tRNA + 10-Formyltetrahydrofolate <=> Tetrahydrofolate + N-Formylmethionyl-tRNA (R03940, EC 2.1.2.9). Catalysed by methionyl-tRNA formyltransferase: fmt (Hrubri_1967), fmt (Hrubri_4279).
* L-Phenylalanine => L-Phenylalanyl-tRNA(Phe). ATP + L-Phenylalanine + tRNA(Phe) <=> AMP + Diphosphate + L-Phenylalanyl-tRNA(Phe) (R03660, EC 6.1.1.20). Catalysed by phenylalanyl-tRNA synthetase alpha chain: pheS (Hrubri_1867); phenylalanyl-tRNA synthetase beta chain: pheT (Hrubri_1868).
* L-Proline => L-Prolyl-tRNA(Pro). ATP + L-Proline + tRNA(Pro) <=> AMP + Diphosphate + L-Prolyl-tRNA(Pro) (R03661, EC 6.1.1.15). Catalysed by prolyl-tRNA synthetase: proS (Hrubri_0350).
* L-Serine => L-Seryl-tRNA(Ser). ATP + L-Serine + tRNA(Ser) <=> AMP + Diphosphate + L-Seryl-tRNA(Ser) (R03662, EC 6.1.1.11). Catalysed by seryl-tRNA synthetase: serS (Hrubri_1795).
* L-Threonine => L-Threonyl-tRNA(Thr). ATP + L-Threonine + tRNA(Thr) <=> AMP + Diphosphate + L-Threonyl-tRNA(Thr) (R03663, EC 6.1.1.3). Catalysed by threonyl-tRNA synthetase: thrS (Hrubri_1863).
* L-Tryptophan => L-Tryptophanyl-tRNA(Trp). ATP + L-Tryptophan + tRNA(Trp) <=> AMP + Diphosphate + L-Tryptophanyl-tRNA(Trp) (R03664, EC 6.1.1.2). Catalysed by tryptophanyl-tRNA synthetase: trpS (Hrubri_1364), trpS (Hrubri_3293).
* L-Valine => L-Valyl-tRNA(Val). ATP + L-Valine + tRNA(Val) <=> AMP + Diphosphate + L-Valyl-tRNA(Val) (R03665, EC 6.1.1.9). Catalysed by valyl-tRNA synthetase: valS (Hrubri_0409).
* L-Aspartate => L-Aspartyl-tRNA(Asp). tRNA(Asp) + L-Aspartate + ATP <=> L-Aspartyl-tRNA(Asp) + Diphosphate + AMP (R05577, EC 6.1.1.12). Catalysed by aspartyl-tRNA synthetase: aspS (Hrubri_0218).
* L-Glutamate => L-Glutamyl-tRNA(Glu). tRNA(Glu) + L-Glutamate + ATP <=> L-Glutamyl-tRNA(Glu) + Diphosphate + AMP (R05578, EC 6.1.1.17). Catalysed by glutamyl-tRNA synthetase: gltX (Hrubri_3097).
* L-Serine => L-Seryl-tRNA(Sec). ATP + L-Serine + tRNA(Sec) <=> AMP + Diphosphate + L-Seryl-tRNA(Sec) (R08218, EC 6.1.1.11). Catalysed by seryl-tRNA synthetase: serS.

[Other genes on the map]
* trnA (Hrubri_0477): tRNA-Ala [K14218]
* trnA (Hrubri_3093): tRNA-Ala [K14218]
* trnA (Hrubri_3096): tRNA-Ala [K14218]
* trnA (Hrubri_3848): tRNA-Ala [K14218]
* trnA (Hrubri_4688): tRNA-Ala [K14218]
* trnR (Hrubri_2816): tRNA-Arg [K14219]
* trnR (Hrubri_2934): tRNA-Arg [K14219]
* trnR (Hrubri_4324): tRNA-Arg [K14219]
* trnN (Hrubri_3175): tRNA-Asn [K14220]
* trnN (Hrubri_3176): tRNA-Asn [K14220]
* trnD (Hrubri_2657): tRNA-Asp [K14221]
* trnD (Hrubri_4257): tRNA-Asp [K14221]
* trnC (Hrubri_1829): tRNA-Cys [K14222]
* trnQ (Hrubri_3882): tRNA-Gln [K14223]
* trnE (Hrubri_3092): tRNA-Glu [K14224]
* trnE (Hrubri_3094): tRNA-Glu [K14224]
* trnE (Hrubri_3095): tRNA-Glu [K14224]
* trnG (Hrubri_0109): tRNA-Gly [K14225]
* trnG (Hrubri_0493): tRNA-Gly [K14225]
* trnG (Hrubri_1828): tRNA-Gly [K14225]
* trnG (Hrubri_1830): tRNA-Gly [K14225]
* trnG (Hrubri_1831): tRNA-Gly [K14225]
* trnG (Hrubri_1832): tRNA-Gly [K14225]
* trnH (Hrubri_1387): tRNA-His [K14226]
* trnI (Hrubri_0476): tRNA-Ile [K14227]
* trnI (Hrubri_3849): tRNA-Ile [K14227]
* trnI (Hrubri_4689): tRNA-Ile [K14227]
* trnL (Hrubri_1317): tRNA-Leu [K14228]
* trnL (Hrubri_1638): tRNA-Leu [K14228]
* trnL (Hrubri_1742): tRNA-Leu [K14228]
* trnL (Hrubri_1855): tRNA-Leu [K14228]
* trnL (Hrubri_2666): tRNA-Leu [K14228]
* trnL (Hrubri_2957): tRNA-Leu [K14228]
* trnK (Hrubri_1031): tRNA-Lys [K14229]
* trnK (Hrubri_1663): tRNA-Lys [K14229]
* trnK (Hrubri_1664): tRNA-Lys [K14229]
* trnM (Hrubri_0700): tRNA-Met [K14230]
* trnM (Hrubri_0739): tRNA-Met [K14230]
* trnM (Hrubri_3241): tRNA-Met [K14230]
* trnF (Hrubri_4126): tRNA-Phe [K14231]
* Hrubri_4138: tRNA-OTHER [K14231]
* trnP (Hrubri_0342): tRNA-Pro [K14232]
* trnP (Hrubri_1900): tRNA-Pro [K14232]
* trnP (Hrubri_2933): tRNA-Pro [K14232]
* trnS (Hrubri_1392): tRNA-Ser [K14233]
* trnS (Hrubri_1797): tRNA-Ser [K14233]
* trnS (Hrubri_2022): tRNA-Ser [K14233]
* trnS (Hrubri_2854): tRNA-Ser [K14233]
* trnT (Hrubri_0110): tRNA-Thr [K14234]
* trnT (Hrubri_3488): tRNA-Thr [K14234]
* trnT (Hrubri_4005): tRNA-Thr [K14234]
* trnW (Hrubri_0112): tRNA-Trp [K14235]
* trnY (Hrubri_0108): tRNA-Tyr [K14236]
* trnV (Hrubri_1859): tRNA-Val [K14237]
* trnV (Hrubri_1860): tRNA-Val [K14237]
* trnV (Hrubri_2658): tRNA-Val [K14237]
* trnV (Hrubri_3423): tRNA-Val [K14237]

[Compounds on the reference map, across all species]
L-Glutamate; Glycine; L-Alanine; L-Lysine; L-Aspartate; L-Arginine; L-Glutamine; L-Serine; L-Methionine; L-Tryptophan; L-Phenylalanine; L-Tyrosine; L-Cysteine; Tetrahydrofolate; L-Leucine; L-Histidine; L-Proline; L-Asparagine; L-Valine; L-Threonine; 10-Formyltetrahydrofolate; L-Isoleucine; L-Alanyl-tRNA; O-Phospho-L-serine; L-Lysyl-tRNA; L-Leucyl-tRNA; L-Arginyl-tRNA(Arg); Glutaminyl-tRNA; Glycyl-tRNA(Gly); L-Methionyl-tRNA; L-Seryl-tRNA(Ser); L-Valyl-tRNA(Val); L-Prolyl-tRNA(Pro); L-Tyrosyl-tRNA(Tyr); L-Aspartyl-tRNA(Asp); L-Glutamyl-tRNA(Glu); L-Histidyl-tRNA(His); L-Threonyl-tRNA(Thr); L-Cysteinyl-tRNA(Cys); L-Isoleucyl-tRNA(Ile); N-Formylmethionyl-tRNA; L-Asparaginyl-tRNA(Asn); L-Phenylalanyl-tRNA(Phe); L-Tryptophanyl-tRNA(Trp); L-Glutamyl-tRNA(Gln); L-Aspartyl-tRNA(Asn); L-Seryl-tRNA(Sec); L-Selenocysteinyl-tRNA(Sec); L-Pyrrolysine; O-Phosphoseryl-tRNA(Sec); O-Phosphoseryl-tRNA(Cys); L-Pyrrolysyl-tRNA(Pyl)

[Related pathways]
* Alanine, aspartate and glutamate metabolism; Glycine, serine and threonine metabolism; Cysteine and methionine metabolism; Valine, leucine and isoleucine biosynthesis; Lysine biosynthesis; Arginine and proline metabolism; Histidine metabolism; Tryptophan metabolism; Phenylalanine, tyrosine and tryptophan biosynthesis
